Reactive oxygen species (ROS) homeostasis

Organism: Selaginella moellendorffii
Source: Plant Reactome R-SMO-9607141

Inferred computationally, by protein orthology, from the curated rice pathway; names of forms and residue numbers follow that pathway's proteins.

Parent pathway: Detoxification; Root angle formation: elongation and curvature response
Child pathways:
- Generation of superoxide radicals
- Removal of superoxide radicals

Genes (sub-pathways included) (14): LOC9630861, LOC9631166, LOC9632963, LOC9634650, LOC9637297, LOC9640936, LOC9643979, LOC9645667, LOC9648259, LOC9648821, LOC9656962, LOC9657121, LOC9659737, LOC9662463
Oryza sativa Japonica Group genes: RBOHE, RBOHF